# RNA processing > RNA modification > acetylation > adaptor protein

Organism: Anthoceros agrestis
Source: MapMan bin assignment (PLAZA 5.0)

Genes assigned to this bin (1):
- AagrBONN_evm.TU.Sc2ySwM_228.1610

Identifier: 16.5.9.2
Parent bin: RNA processing > RNA modification > acetylation
